TMIGD2
Organism: Equus caballus

Ligands in cell-cell communication lists:
- HHLA2: listed by ConnectomeDB2025; inferred from the human pair; PMID 25549724